# Sun2
Organism: Mus musculus (translated from human by orthology)
Identifier: Q8BJS4
Protein name: SUN domain-containing protein 2

Regulation collected from pathway and interaction resources:
1. Lmna (Prelamin-A/C) activates Sun2 [HINT, IntAct, SIGNOR; PMID 19933576, 22555292, 33961781, 16380439]
2. Atr acts on Sun2 [HPRD, PhosphoSite, iPTMnet, phosphoELM; PMID 12239280]
3. Signalling regulators without a cited paper, each acts on Sun2: Prkaca [HPRD, PhosphoSite, iPTMnet, phosphoELM]; Prkx [HPRD, PhosphoSite, phosphoELM]
4. Phosphorylation at Ser12 by Prkaca [HPRD, PhosphoSite, phosphoELM]; Atr [HPRD, PhosphoSite, phosphoELM]; Prkx [HPRD, PhosphoSite, phosphoELM]
5. Phosphorylation at Ser55 by Prkaca [HPRD, PhosphoSite, phosphoELM]; Prkx [HPRD, PhosphoSite, phosphoELM]
6. Binding partners, no direction known: Emd [HINT, IntAct; PMID 19933576, 30833792]; Kash5 [HINT, IntAct; PMID 33058875, 33393904]; Rab5c [HINT, IntAct, SPIKE; PMID 17353931, 26496610, 33961781]; Sun2 [HINT, IntAct, Lit-BM-17; PMID 22632968, 33058875]; Syne2 [HINT, IntAct, Lit-BM-17; PMID 22555292, 22632968, 22945352, 30833792, 33058875]; Syne4 [HINT, IntAct; PMID 33058875, 33393904]